Pathway: Protein export - Actinotignum schaalii
KEGG pathway asg03060
Organism: Actinotignum schaalii (Prokaryotes > Bacteria > Actinomycetota > Actinotignum)
The steps and any description are KEGG's general ones. This genome's genes are matched to them by orthology.
Class: Genetic Information Processing > Folding, sorting and degradation

[Genes]
  FB03_03835: preprotein translocase subunit SecY [K03076]
  FB03_04025: preprotein translocase subunit SecE [K03073]
  FB03_02050: preprotein translocase subunit SecG [K03075]
  FB03_01595: hypothetical protein [K03072]
  FB03_01600: preprotein translocase subunit SecF [K03074]
  FB03_06580: preprotein translocase subunit YidC [K03217]
  FB03_08195: preprotein translocase subunit SecA [K03070; EC 7.4.2.8]
  FB03_00525: signal recognition particle [K03106; EC 3.6.5.4]
  FB03_00520: cell division protein FtsY [K03110]
  FB03_08650: hypothetical protein [K13280; EC 3.4.21.89]
